Lipoprotein biosynthesis (signal peptide cleavage) in Bacillus safensis

Class: Protein modification. Proteins placed by automatic annotation (unreviewed entries).

Other members. Genes: lspA (FX981_00013, A0A0M2EDR7)
